A KEGG organism pathway
Organism: Francisella sp. MA067296 (Prokaryotes > Bacteria > other Gammaproteobacteria > Francisella)
Derived from the reference map by orthology, which does not show that the pathway is active here.

Genes
* BBG19_0576: 5-formyltetrahydrofolate cyclo-ligase [K01934; EC 6.3.3.2]
* BBG19_0206: Dihydrofolate reductase [K00287; EC 1.5.1.3]
* BBG19_0556: Serine hydroxymethyltransferase [K00600; EC 2.1.2.1]
* BBG19_0567: Thymidylate synthase [K00560; EC 2.1.1.45]

The pathway described above: Folate transport and metabolism - Francisella sp. MA067296
KEGG pathway frm04981
Class: Organismal Systems > Digestive system
